Virion - Lassa virus and SFTS virus - Anopheles arabiensis
KEGG pathway aara03273
Organism: Anopheles arabiensis (Eukaryotes > Animals > Insects > Diptera)
Projected from a reference pathway through KEGG orthologs, so not all of it need apply to this organism.
Class: Genetic Information Processing > Information processing in viruses

Genes
  120899974: lysosome-associated membrane glycoprotein 1-like [K06528]
  Dg (120897247): uncharacterized protein LOC120897247 isoform X1 [K06265]
  zip (120895141): myosin heavy chain, non-muscle [K10352]
